Malonyl-CoA biosynthesis in Streptomyces scabichelini

Class: Lipid metabolism. Proteins placed by automatic annotation (unreviewed entries).

Sub-pathway: malonyl-CoA from acetyl-CoA
Step 1 of 1: acetyl-CoA carboxytransferase (EC 2.1.3.15). Genes: G5C60_50350 (A0A6G4VNZ7)
  N(6)-carboxybiotinyl-L-lysyl-[protein] + acetyl-CoA = N(6)-biotinyl-L-lysyl-[protein] + malonyl-CoA [RHEA:54728]

Not placed at a step:
Other members. Genes: G5C60_00760 (A0A6G4UWZ1)
